A KEGG organism pathway
Organism: Phycicoccus endophyticus (Prokaryotes > Bacteria > Actinomycetota > Phycicoccus)
The steps and any description are KEGG's general ones. This genome's genes are matched to them by orthology.

## Reaction sequence 1
1) L-Serine => O-Acetyl-L-serine. L-Serine + Acetyl-CoA <=> O-Acetyl-L-serine + CoA (R00586, EC 2.3.1.30). Catalysed by serine O-acetyltransferase: cysE (H9L10_14905).
2) O-Acetyl-L-serine + Hydrogen sulfide => L-Cysteine. O-Acetyl-L-serine + Hydrogen sulfide <=> L-Cysteine + Acetate (R00897, EC 2.5.1.47). Catalysed by cysteine synthase: cysK (H9L10_14900).

## Reaction sequence 2 (genes listed for only part of it)
1) Sulfate <=> Adenylyl sulfate. ATP + Sulfate <=> Diphosphate + Adenylyl sulfate (R00529, EC 2.7.7.4). Catalysed by sulfate adenylyltransferase subunit 1: H9L10_02225; sulfate adenylyltransferase subunit 2: cysD (H9L10_02220); sulfate adenylyltransferase: cysC (H9L10_02215).
2) Adenylyl sulfate => 3'-Phosphoadenylyl sulfate. Reaction R00509. No gene is listed for this step.
3) 3'-Phosphoadenylyl sulfate => Sulfite. Thioredoxin + 3'-Phosphoadenylyl sulfate <=> Thioredoxin disulfide + Sulfite + Adenosine 3',5'-bisphosphate (R02021, EC 1.8.4.8). Catalysed by phosphoadenosine phosphosulfate reductase: H9L10_06620.
4) Sulfite <=> Hydrogen sulfide. Hydrogen sulfide + 6 Oxidized ferredoxin + 3 H2O <=> Sulfite + 6 Reduced ferredoxin + 6 H+ (R00859, EC 1.8.7.1). Catalysed by sulfite reductase (ferredoxin): H9L10_06615.

## Further reactions
3'-Phosphoadenylyl sulfate => Adenylyl sulfate. 3'-Phosphoadenylyl sulfate + H2O <=> Adenylyl sulfate + Orthophosphate (R00508, EC 3.1.3.7). Catalysed by 3'(2'), 5'-bisphosphate nucleotidase: H9L10_02205.
O-Succinyl-L-homoserine + Hydrogen sulfide => Succinate + L-Homocysteine. O-Succinyl-L-homoserine + Hydrogen sulfide <=> L-Homocysteine + Succinate (R01288, EC 2.5.1.48, 2.5.1.-). Catalysed by cystathionine gamma-synthase: H9L10_01605, H9L10_08220; O-succinylhomoserine sulfhydrylase: H9L10_04715.
Hydrogen sulfide => Polysulfide. n Hydrogen sulfide + n Quinone <=> Polysulfide + n Hydroquinone (R10152, EC 1.8.5.4). Catalysed by sulfide:quinone oxidoreductase: H9L10_08565, H9L10_12760.
Methanethiol => Dimethyl sulfide. S-Adenosyl-L-methionine + Methanethiol <=> S-Adenosyl-L-homocysteine + Dimethyl sulfide (R11546, EC 2.1.1.334). Catalysed by methanethiol S-methyltransferase: H9L10_09760.
Thiosulfate => Sulfite. Thiosulfate + Cyanide ion <=> Sulfite + Thiocyanate (R01931, EC 2.8.1.1). Catalysed by thiosulfate/3-mercaptopyruvate sulfurtransferase: H9L10_04495.
L-Homoserine => O-Succinyl-L-homoserine. Succinyl-CoA + L-Homoserine <=> CoA + O-Succinyl-L-homoserine (R01777, EC 2.3.1.46). Catalysed by homoserine O-acetyltransferase/O-succinyltransferase: H9L10_07305.

The pathway described above: Sulfur metabolism - Phycicoccus endophyticus
KEGG pathway pei00920
Class: Metabolism > Energy metabolism

## Modules complete in this genome
Cysteine biosynthesis, serine => cysteine (M00021)
